volatile benzenoid biosynthesis I (ester formation)

Organism: Corchorus capsularis
Source: CcapsularisCyc enzyme list, placed on PMN pathways by enzyme name (computationally predicted pathway/genome database)

Reaction steps:
1. benzyl alcohol + acetyl-CoA => benzyl acetate + coenzyme A (EC 2.3.1.224; RXN-6762)
   no enzyme is linked to this step in the database
2. benzyl alcohol + benzoyl-CoA => benzyl benzoate + coenzyme A (EC 2.3.1.196; RXN-6724)
   enzyme: benzoyl-CoA:benzyl alcohol benzoyltransferase, encoded by CCACVL1_13781, CCACVL1_09152, CCACVL1_25649, CCACVL1_25764, CCACVL1_25640, CCACVL1_03891, CCACVL1_25639, CCACVL1_03890
3. S-adenosyl-L-methionine + salicylate => methylsalicylate + S-adenosyl-L-homocysteine (EC 2.1.1.274; RXN-6723)
   enzyme: salicylate 1-O-methyltransferase, encoded by CCACVL1_26139
4. S-adenosyl-L-methionine + benzoate => methyl benzoate + S-adenosyl-L-homocysteine (EC 2.1.1.273; RXN-6722)
   no enzyme is linked to this step in the database

Genes (9): CCACVL1_13781, CCACVL1_09152, CCACVL1_25649, CCACVL1_25764, CCACVL1_25640, CCACVL1_03891, CCACVL1_25639, CCACVL1_03890, CCACVL1_26139

Identifier: PWY-4203
Pathway class: Volatile Benzenoid Biosynthesis
Evidence in the reference record: author statement, experimental
References: PMID 15326281, 12732318, 9489012, 14617060, 12226525

Summary (from the reference record of this pathway):
General information: A broad variety of volatile ester compounds have been found to constitute components of complex cocktails in numerous plants emitted to serve in both reproductive and vegetative processes. More than 1.000 low-molecular-weight organic compounds have been identified to date [PMID 15326281], most of them components of floral scents. The flower volatiles function as pollinator attractants but may also be involved in defense mechanism, such as airborne signals to attract natural predators of herbivores [PMID 12732318], to directly repel herbivores or to activate defense-related genes in neighboring plants or healthy tissue in infected plants. Methylbenzoate, methylsalicylate, benzylbenzoate and benzylacetate are found and investigated in floral scents of Clarkia breweri and Arabidopsis thaliana. Together with cinnamoic esters, terpenoids, fatty acid derivatives, C5-branched compounds, and various nitrogen and sulfur containing compounds [PMID 15326281] benzenoid esters form the core of physiologically active volatiles in plants. Certain volatiles such as methylsalicylate and methyl jasmonate (jasmonic acid biosynthesis) are also thought to be involved in cell-to-cell signaling. Special information: The acetyl CoA:acetyl alcohol acetyltransferase (BEAT) catalyzes the formation of benzylacetate in Clarkia breweri which represents 20 to 40% of the total scent output of this plant. Two other major volatiles benzylbenzoate and methylsalicylate account for 5% each of the scent [PMID 9489012]. In Arabidopsis thaliana the emission of methylsalicylate and methylbenzoate has been observed as a response to biotic and abiotic stress. The enzyme(s) catalyzing those reactions SAMT (salicylic acid methyltransferase) and BAMT (benzoic acid methyltransferase) - together with the THeobromine synthase termed as SABATH family - represent a structural related group with no significant sequence similarity to other methyltransferases. The Arabidopsis thaliana gene AtBSMT1 and its ortholog in Arabidopsis lyrata (AlBSMT1) can use both substrates (salicylic acid, benzoic acid) but express different substrate affinities [PMID 14617060]. Benzoyl-coenzyme A (CoA):benzyl alcohol benzoyl transferase (BEBT) identified from Clarkia breweri catalyzes the formation of benzylbenzoate (a major volatile) with a broader substrate specificity towards other alcohols and acetyl CoAs. Interestingly, the most similar protein to BEBT found in Arabidopsis does not accept benzoyl CoA but catalyzes the formation of cis-3-hexen-1-yl acetate, another green-leaf volatile using acetyl CoA as substrate [PMID 12226525].
